Propanoate metabolism in uncultured Gardnerella sp.
Subsystem of 293424.21 (emmamglass/bacterialvaginosis_interactions), a genome-scale metabolic model of uncultured Gardnerella sp.. It holds 4 reactions and 8 genes.
The model file names no subsystems; reactions are grouped by the subsystem or pathway that their identifiers have in BiGG, VMH, KEGG or MetaCyc, so a group may be only a fragment of its pathway.
Gene identifiers with a prefix, such as lre:Lreu_1394, appear to be sequence matches in KEGG and can belong to other species.

1. 2-Hydroxybutyrate:NAD+ oxidoreductase (rxn00741_c), EC 1.1.1.27
   2-Hydroxybutyrate + NAD <-> NADH + H+ + 2-Oxobutyrate  (cytosol)
   Genes: lre:Lreu_1394 or lrr:N134_01005 or lrt:LRI_0694 or lrt:LRI_1194

2. ATP:propanoate phosphotransferase (rxn28091_c), EC 2.7.2.1, 2.7.2.15
   Propionate + ATP <-> Propionyl phosphate + ADP  (cytosol)
   Genes: lre:Lreu_0560 or achr:C2U31_11105

3. PTAALT-RXN (rxn28107_c), EC 2.3.1.-, 2.3.1.222, 2.3.1.8
   Propionyl-CoA + Phosphate <-> CoA + Propionyl phosphate  (cytosol)
   Genes: lre:Lreu_0398

4. Propane-1,3-diol:NAD+ 1-oxidoreductase (rxn01710_c), EC 1.1.1.1, 1.1.1.202
   Propanal + NADH + H+ <-> Optal + NAD  (cytosol)
   Genes: lmu:LBLM1_04785